DNA replication in Chitinophaga fulva

Class: Genetic information processing. Proteins placed by automatic annotation (unreviewed entries).

Member: ribonucleoside-diphosphate reductase (EC 1.17.4.1). Genes: HHL17_09950 (A0A848GKH5)
  a 2'-deoxyribonucleoside 5'-diphosphate + [thioredoxin]-disulfide + H2O = a ribonucleoside 5'-diphosphate + [thioredoxin]-dithiol [RHEA:23252]
Other members. Genes: HHL17_09955 (A0A848GL28)
